Organism: Gordonia sihwensis NBRC 108236. Proteins placed by automatic annotation (unreviewed entries).

Sub-pathway: GMP from XMP (L-Gln route)
Step 1 of 1: GMP synthase (glutamine-hydrolyzing) (EC 6.3.5.2). Genes: guaA (GSI01S_23_00020, L7LP33)
  XMP + L-glutamine + ATP + H2O = GMP + L-glutamate + AMP + diphosphate + 2 H(+) [RHEA:11680]

Pathway: GMP biosynthesis (purine metabolism) in Gordonia sihwensis NBRC 108236.
